UMP biosynthesis via salvage pathway in Moellerella wisconsensis ATCC 35017

Class: Pyrimidine metabolism. Proteins placed by automatic annotation (unreviewed entries).

Sub-pathway: UMP from uridine
Step 1 of 1: uridine/cytidine kinase (EC 2.7.1.48). Genes: udk (M992_2602, A0A0N0Z6X3)
  cytidine + ATP = CMP + ADP + H(+) [RHEA:24674]
  uridine + ATP = UMP + ADP + H(+) [RHEA:16825]

Sub-pathway: uracil from uridine (phosphorylase route)
Step 1 of 1: uridine phosphorylase (EC 2.4.2.3); pyrimidine-nucleoside phosphorylase (EC 2.4.2.2). Genes: M992_0964 (A0A0N0ZB58)
  uridine + phosphate = alpha-D-ribose 1-phosphate + uracil [RHEA:24388]

Sub-pathway: UMP from uracil
Step 1 of 1: uracil phosphoribosyltransferase (EC 2.4.2.9). Genes: upp (M992_1792, A0A0N0Z7K5)
  UMP + diphosphate = 5-phospho-alpha-D-ribose 1-diphosphate + uracil [RHEA:13017]
